Target: Prpf19
Organism: Rattus norvegicus (translated from human by orthology)
Identifier: Q9JMJ4
Protein name: Pre-mRNA-processing factor 19

Regulation collected from pathway and interaction resources:
1. A6J4J4 acts on Prpf19 [PhosphoSite, REACH, Sparser; PMID 22529335, 26663487]
2. Phosphorylation at Ser149 by A6J4J4 [PhosphoSite, REACH, Sparser; PMID 26663487]
3. Phosphorylation at Thr193 by Akt1 [PhosphoSite]
4. Binding partners, no direction known: A0A8I6A5Q5 [HINT, IntAct, SPIKE; PMID 17353931, 33961781, 35271311, 36867703, 20176811, 17145710]; A6HGR5 [HINT, IntAct, Lit-BM-17; PMID 33961781, 22365833]; Bcas2 [HINT, IntAct, Lit-BM-17; PMID 20176811, 28076346, 28502770, 29301961, 29360106, 29361316, 30705154, 30728453, 33007253, 33961781, 35271311, 35705093, 36867703, 37165190, 22365833, 21536736]; Cdc40 [HINT, IntAct, Lit-BM-17; PMID 29301961, 33961781, 22365833]; Cdc5l [HINT, IntAct, Lit-BM-17; PMID 19633697, 20176811, 20467437, 20595234, 28076346, 28502770, 29301961, 29360106, 30705154, 30728453, 33007253, 33961781, 35271311, 35705093, 36867703, 37165190, 11101529, 17276391]; Exoc7 [HINT, HPRD, Lit-BM-17, SPIKE; PMID 21639856, 16189514]; Prpf19 [HINT, Lit-BM-17; PMID 16332694, 19641227, 28076346, 28502770, 29301961, 29360106, 29361316, 30705154, 30728453, 33007253, 35705093, 36867703, 37165190, 20599946]; Psmb4 [HINT, Lit-BM-17; PMID 15660529, 35271311]; Rbm5 [HINT, IntAct, Lit-BM-17; PMID 22569250, 22365833]; Ywhag [DOMINO, HINT, IntAct, SPIKE; PMID 15324660, 17353931, 17145710]